Tyrosine metabolism in Streptomyces griseochromogenes ATCC 14511
Subsystem of EMBL GEMs Streptomyces griseochromogenes ATCC 14511, a genome-scale metabolic model of Streptomyces griseochromogenes ATCC 14511. It holds 6 reactions and 6 genes.
The model file names no subsystems; reactions are grouped by the subsystem or pathway that their identifiers have in BiGG, VMH, KEGG or MetaCyc, so a group may be only a fragment of its pathway.

reaction | equation | compartment | EC | gene rule | PMID
34HPPOR: 4 Hydroxyphenylpyruvateoxygen oxidoreductase | 3-(4-Hydroxyphenyl)pyruvate + O2 -> CO2 + Homogentisate | cytosol | 1.13.11.27 | WP_067315041.1 | -
HGNTOR: Homogentisateoxygen 1 2 oxidoreductase  decyclizing | O2 + Homogentisate -> H+ + 4 Maleylacetoacetate | cytosol | 1.13.11.5 | WP_067312846.1 | -
MACACI: Maleylacetoacetate isomerase | 4 Maleylacetoacetate -> 4 Fumarylacetoacetate | cytosol | 5.2.1.2 | - | -
FUMAC: Fumarylacetoacetase | H2O + 4 Fumarylacetoacetate -> Acetoacetate + Fumarate + H+ | cytosol | 3.7.1.2 | WP_067299783.1 | -
5CM2HMUDI: 5 carboxymethyl 2 hydroxymuconate delta isomerase | 5-Carboxymethyl-2-hydroxymuconate -> 5-Carboxy-2-oxohept-3-enedioate | cytosol | 5.3.3.10 | - | -
HHDDI: 2-hydroxyhepta-2,4-diene-1,7-dioate isomerase | 2-Hydroxyhepta-2-4-dienedioate <-> 2-Oxohept-3-ene-1,7-dioate | cytosol | - | WP_067301233.1 or WP_067301996.1 or WP_067303326.1 | -

Genes: WP_067315041.1, WP_067299783.1, WP_067312846.1, WP_067301233.1, WP_067301996.1, WP_067303326.1